Organism: Schrenkiella parvula
Source: MapMan bin assignment (PLAZA 5.0)

Genes assigned to this bin (1):
- Sp1g25740

MapMan bin: Multi-process regulation > Programmed Cell Death (PCD) system > PCD regulatory factor (PDCD5)
Identifier: 27.2.8
Parent bin: Multi-process regulation > Programmed Cell Death (PCD) system
